Prephenate biosynthesis in Lophium mytilinum

Class: Metabolic intermediate biosynthesis. Proteins placed by automatic annotation (unreviewed entries).

Sub-pathway: prephenate from chorismate
Step 1 of 1: chorismate mutase (EC 5.4.99.5). Genes: BU16DRAFT_528010 (A0A6A6QNV9)
  chorismate = prephenate [RHEA:13897]
